Predicted complex SLC18B1-TMPRSS11B
Organism: Homo sapiens
Complex Portal accession: CPX-23226

Components:
1. SLC18B1 (MFS-type transporter SLC18B1, UniProt Q6NT16)
2. TMPRSS11B (Transmembrane protease serine 11B, UniProt Q86T26)

hu.MAP: huMAP3_07913.1
Evidence: machine learning method evidence used in automatic assertion (ECO:0008004)